# Phosphonate and phosphinate metabolism - Streptomyces aureoverticillatus
KEGG pathway saov00440
Organism: Streptomyces aureoverticillatus (Prokaryotes > Bacteria > Actinomycetota > Streptomyces)
The steps and any description are KEGG's general ones. This genome's genes are matched to them by orthology.
Class: Metabolism > Metabolism of other amino acids

## Reactions
- N-Monomethyl-2-aminoethylphosphonate => Phosphonoacetaldehyde. N-Monomethyl-2-aminoethylphosphonate + Oxygen + H2O <=> Phosphonoacetaldehyde + Methylamine + Hydrogen peroxide (R13384, EC 1.5.3.27). Catalysed by 2-(methylaminoethyl)phosphonate oxidase: G3H79_23545.
- 2-Aminoethylphosphonate => Phosphonoacetaldehyde. 2-Aminoethylphosphonate + Oxygen + H2O <=> Phosphonoacetaldehyde + Ammonia + Hydrogen peroxide (R13389, EC 1.5.3.27). Catalysed by 2-(methylaminoethyl)phosphonate oxidase: G3H79_23545.
